MapMan bin: Cellular respiration > oxidative phosphorylation > ATP synthase complex > membrane MF0 subcomplex > subunit d
Species: Elaeis guineensis
Database: MapMan bin assignment (PLAZA 5.0)
Identifier: 2.4.6.1.4
Parent bin: Cellular respiration > oxidative phosphorylation > ATP synthase complex > membrane MF0 subcomplex

Genes assigned to this bin (1):
- p5.00_sc00039_p0079
